A KEGG organism pathway
Organism: Porifericola rhodea (Prokaryotes > Bacteria > Bacteroidota > Porifericola)
Projected from a reference pathway through KEGG orthologs, so not all of it need apply to this organism.

## Reactions
  Cyclohexane-1-carboxylate => trans-4-Hydroxycyclohexanecarboxylate. Cyclohexane-1-carboxylate + 2 Reduced ferredoxin + Oxygen + 2 H+ <=> trans-4-Hydroxycyclohexanecarboxylate + 2 Oxidized ferredoxin + H2O (R13327, EC 1.14.15.40). Catalysed by ferredoxin, 2Fe-2S: PZB74_00970.
  3-Oxoadipyl-CoA => Succinyl-CoA + Acetyl-CoA. Succinyl-CoA + Acetyl-CoA <=> CoA + 3-Oxoadipyl-CoA (R00829, EC 2.3.1.16). Catalysed by acetyl-CoA acyltransferase: PZB74_07440.
  Parapyruvate => Pyruvate. Parapyruvate <=> 2 Pyruvate (R00008, EC 4.1.3.17). Catalysed by 4-hydroxy-4-methyl-2-oxoglutarate aldolase: PZB74_10510.
  3-Hydroxypimeloyl-CoA => 3-Oxopimeloyl-CoA. 3-Hydroxypimeloyl-CoA + NAD+ <=> 3-Oxopimeloyl-CoA + NADH + H+ (R05305, EC 1.1.1.35). Catalysed by 3-hydroxyacyl-CoA dehydrogenase: PZB74_06140.
  3-Oxopimeloyl-CoA => Glutaryl-CoA. 3-Oxopimeloyl-CoA + CoA <=> Glutaryl-CoA + Acetyl-CoA (R05586, EC 2.3.1.16). Catalysed by acetyl-CoA acyltransferase: PZB74_07440.
  (S)-3-Hydroxybutanoyl-CoA => Acetoacetyl-CoA. (S)-3-Hydroxybutanoyl-CoA + NADP+ <=> Acetoacetyl-CoA + NADPH + H+ (R01976, EC 1.1.1.157). Catalysed by 3-hydroxybutyryl-CoA dehydrogenase: PZB74_17815.
  Acetoacetyl-CoA => Acetyl-CoA. 2 Acetyl-CoA <=> CoA + Acetoacetyl-CoA (R00238, EC 2.3.1.16, 2.3.1.9). Catalysed by acetyl-CoA C-acetyltransferase: PZB74_04055; acetyl-CoA acyltransferase: PZB74_07440.
  4-Carboxy-4-hydroxy-2-oxoadipate <=> Oxaloacetate + Pyruvate (R00350, EC 4.1.3.17). Catalysed by 4-hydroxy-4-methyl-2-oxoglutarate aldolase: PZB74_10510.

This pathway is Benzoate degradation - Porifericola rhodea.
KEGG pathway prho00362
Class: Metabolism > Xenobiotics biodegradation and metabolism
